Phospholipid metabolism in Pseudomyxococcus hansupus

Class: Lipid metabolism. Proteins placed by automatic annotation (unreviewed entries).

Member: phosphate acyltransferase (EC 2.3.1.274). Genes: plsX (A176_002120, A0A0H4WUF4), plsX (A176_004497, A0A0H4X1S4)
  a fatty acyl-[ACP] + phosphate = an acyl phosphate + holo-[ACP] [RHEA:42292]
